Pentose phosphate pathway in Halodesulfurarchaeum formicicum

Class: Carbohydrate degradation. Proteins placed by automatic annotation (unreviewed entries).

Sub-pathway: D-ribulose 5-phosphate from D-glucose 6-phosphate (oxidative stage)
Step 1 of 3: glucose-6-phosphate dehydrogenase [NAD(P)(+)] (EC 1.1.1.363). Genes: HSR6_1839 (A0A1D8S6E9)
  D-glucose 6-phosphate + NAD(+) = 6-phospho-D-glucono-1,5-lactone + NADH + H(+) [RHEA:38215]

Not placed at a step:
Member: phosphogluconate dehydrogenase (NAD(+)-dependent, decarboxylating) (EC 1.1.1.343). Genes: gnd (HSR6_1699, A0A1J1AEX8)
  6-phospho-D-gluconate + NAD(+) = D-ribulose 5-phosphate + CO2 + NADH [RHEA:33023]
